Pathway: Pyruvate metabolism - Pseudomonas abietaniphila
KEGG pathway pabn00620
Organism: Pseudomonas abietaniphila (Prokaryotes > Bacteria > other Gammaproteobacteria > Pseudomonas)
Projected from a reference pathway through KEGG orthologs, so not all of it need apply to this organism.
Only part of this genome's gene assignments is listed here.
Class: Metabolism > Carbohydrate metabolism

Pyruvate oxidation, pyruvate => acetyl-CoA (module M00307, complete in this genome):
Step 1: Pyruvate + Thiamin diphosphate => 2-(alpha-Hydroxyethyl)thiamine diphosphate. Pyruvate + Thiamin diphosphate <=> 2-(alpha-Hydroxyethyl)thiamine diphosphate + CO2 (R00014, EC 1.2.4.1). Catalysed by pyruvate dehydrogenase E1 component: aceE (ABDX87_16260).
Step 2: 2-(alpha-Hydroxyethyl)thiamine diphosphate + Enzyme N6-(lipoyl)lysine <=> [Dihydrolipoyllysine-residue acetyltransferase] S-acetyldihydrolipoyllysine + Thiamin diphosphate (R03270, EC 1.2.4.1). Catalysed by pyruvate dehydrogenase E1 component: aceE.
Step 3: [Dihydrolipoyllysine-residue acetyltransferase] S-acetyldihydrolipoyllysine <=> Acetyl-CoA + Enzyme N6-(dihydrolipoyl)lysine. Acetyl-CoA + Enzyme N6-(dihydrolipoyl)lysine <=> CoA + [Dihydrolipoyllysine-residue acetyltransferase] S-acetyldihydrolipoyllysine (R02569, EC 2.3.1.12). Catalysed by pyruvate dehydrogenase E2 component (dihydrolipoyllysine-residue acetyltransferase): aceF (ABDX87_16255).
* Alternative to steps 1-3: Pyruvate => Acetyl-CoA. Pyruvate + CoA + NAD+ <=> Acetyl-CoA + CO2 + NADH + H+ (R00209, EC 1.2.1.104). Catalysed by pyruvate dehydrogenase E1 component: aceE; dihydrolipoyl dehydrogenase: lpdA (ABDX87_14005), lpdA (ABDX87_24435); pyruvate dehydrogenase E2 component (dihydrolipoyllysine-residue acetyltransferase): aceF.
Step 4: Enzyme N6-(dihydrolipoyl)lysine <=> Enzyme N6-(lipoyl)lysine. Enzyme N6-(dihydrolipoyl)lysine + NAD+ <=> Enzyme N6-(lipoyl)lysine + NADH + H+ (R07618, EC 1.8.1.4). Catalysed by dihydrolipoyl dehydrogenase: lpdA.

Further reactions:
* Phosphoenolpyruvate => Oxaloacetate. Orthophosphate + Oxaloacetate <=> H2O + Phosphoenolpyruvate + CO2 (R00345, EC 4.1.1.31). Catalysed by phosphoenolpyruvate carboxylase: ppc (ABDX87_19515).
* Acetyl-CoA <=> Acetyl phosphate. Acetyl-CoA + Orthophosphate <=> CoA + Acetyl phosphate (R00230, EC 2.3.1.8). Catalysed by phosphate acetyltransferase: pta (ABDX87_09660).
* Phosphoenolpyruvate => Pyruvate. ATP + Pyruvate <=> ADP + Phosphoenolpyruvate (R00200, EC 2.7.1.40). Catalysed by pyruvate kinase: pyk (ABDX87_08320).
* Acetate <=> Acetyl adenylate. ATP + Acetate <=> Diphosphate + Acetyl adenylate (R00316, EC 6.2.1.1). Catalysed by acetyl-CoA synthetase: acs (ABDX87_10290), acs (ABDX87_21160).
* Acetyl adenylate <=> Acetyl-CoA. Acetyl adenylate + CoA <=> AMP + Acetyl-CoA (R00236, EC 6.2.1.1). Catalysed by acetyl-CoA synthetase: acs.
* Pyruvate => Oxaloacetate. ATP + Pyruvate + HCO3- <=> ADP + Orthophosphate + Oxaloacetate (R00344, EC 6.4.1.1). Catalysed by pyruvate carboxylase subunit B: oadA (ABDX87_14135).
* Acetyl-CoA => Malonyl-CoA. ATP + Acetyl-CoA + HCO3- <=> ADP + Orthophosphate + Malonyl-CoA (R00742, EC 6.4.1.2). Catalysed by acetyl-CoA carboxylase, biotin carboxylase subunit: accC (ABDX87_16995); acetyl-CoA carboxylase carboxyl transferase subunit beta: accD (ABDX87_05620).
* Phosphoenolpyruvate => Pyruvate. Nucleoside triphosphate + Pyruvate <=> NDP + Phosphoenolpyruvate (R02320, EC 2.7.1.40). Catalysed by pyruvate kinase: pyk.
* Methylglyoxal => Pyruvate. Methylglyoxal + NAD+ + H2O <=> Pyruvate + NADH + H+ (R00203, EC 1.2.1.22). Catalysed by lactaldehyde dehydrogenase / glycolaldehyde dehydrogenase: aldA (ABDX87_02090).
* (S)-Lactaldehyde => (S)-Lactate. (S)-Lactaldehyde + NAD+ + H2O <=> (S)-Lactate + NADH + H+ (R01446, EC 1.2.1.22). Catalysed by lactaldehyde dehydrogenase / glycolaldehyde dehydrogenase: aldA.
* (R)-S-Lactoylglutathione <=> Methylglyoxal. (R)-S-Lactoylglutathione <=> Glutathione + Methylglyoxal (R02530, EC 4.4.1.5). Catalysed by lactoylglutathione lyase: gloA (ABDX87_26810).

Modules complete in this genome:
* Pyruvate oxidation, pyruvate => acetyl-CoA (M00307)
